Glycerol fermentation in Tremella mesenterica

Class: Polyol metabolism. Proteins placed by automatic annotation (unreviewed entries).

Sub-pathway: glycerone phosphate from glycerol (oxidative route)
Step 2 of 2: glycerone kinase (EC 2.7.1.29); triokinase (EC 2.7.1.28). Genes: M231_07480 (A0A4Q1BE35), M231_00704 (A0A4Q1BV09)
  dihydroxyacetone + ATP = dihydroxyacetone phosphate + ADP + H(+) [RHEA:15773]
  D-glyceraldehyde + ATP = D-glyceraldehyde 3-phosphate + ADP + H(+) [RHEA:13941]
